# Priestia aryabhattai SGAir0428

Carbohydrate-active enzymes of this genome, by CAZy family (locus or protein name [GenBank protein]).
Taxonomy ID: 412384
Lineage: cellular organisms; Bacteria; Bacillati; Bacillota; Bacilli; Caryophanales; Bacillaceae; Priestia
Glycoside Hydrolases (GH) in 40 proteins; GlycosylTransferases (GT) in 50 proteins; Polysaccharide Lyases (PL) in 1 proteins; Carbohydrate Esterases (CE) in 15 proteins; Carbohydrate-Binding Modules (CBM) in 33 proteins

GH1 (1): C1N90_16835 [XIG87012.1]
GH2 (1): C1N90_11005 [XIG85903.1]
GH4 (3): C1N90_05165 [XIG84799.1]; C1N90_14145 [XIG86497.1]; C1N90_03990 [XIG84571.1]
GH13 (5): C1N90_04885 (TreC) [XIG84746.1]; C1N90_26735 [XIG88865.1]; C1N90_07240 [XIG85197.1]; C1N90_18855 [XIG87375.1]; C1N90_03400 [XIG84458.1]
GH14+CBM20 (1): C1N90_01880 [XIG84207.1]
GH18+CE4+GT2 (1): C1N90_09855 [XIG85685.1]
GH23 (1): C1N90_03740 [XIG84523.1]
GH25 (2): C1N90_11800 [XIG86053.1]; C1N90_12330 [XIG86154.1]
GH28 (1): C1N90_09815 [XIG88955.1]
GH31 (1): C1N90_18370 [XIG87287.1]
GH32 (4): C1N90_07995 [XIG85341.1]; C1N90_18850 [XIG87374.1]; C1N90_19325 [XIG87464.1]; C1N90_07865 [XIG85316.1]
GH32+CBM66+CBM66+GH32+CBM66 (1): C1N90_08035 [XIG85349.1]
GH36 (1): C1N90_02390 [XIG84287.1]
GH39 (1): C1N90_20805 [XIG89020.1]
GH42 (1): C1N90_09820 [XIG85678.1]
GH57+GT4 (1): C1N90_23050 [XIG88181.1]
GH68 (2): C1N90_07860 [XIG85315.1]; C1N90_08005 [XIG85343.1]
GH170 (2): C1N90_05180 [XIG84802.1]; C1N90_04530 [XIG84678.1]
GH176 (1): C1N90_19690 [XIG87533.1]
GHnc (3): C1N90_20835 [XIG87750.1]; C1N90_28015 [XIG89234.1]; C1N90_20580 [XIG87703.1]
GT1 (4): C1N90_15785 [XIG86811.1]; C1N90_27595 [XIG89164.1]; C1N90_27190 [XIG89089.1]; C1N90_07565 [XIG85260.1]
GT2 (14): C1N90_19880 [XIG87568.1]; C1N90_28710 [XIG89337.1]; C1N90_19220 (PgaC) [XIG87444.1]; C1N90_10270 [XIG85764.1]; C1N90_15065 [XIG86672.1]; C1N90_05755 [XIG84912.1]; C1N90_20490 [XIG87685.1]; C1N90_16945 [XIG87033.1]; C1N90_28675 (fragment) [XIG89359.1]; C1N90_05750 [XIG84911.1]; C1N90_10730 [XIG85851.1]; C1N90_28695 [XIG89334.1]; C1N90_04785 [XIG84726.1]; C1N90_26630 [XIG88845.1]
GT2+GT2 (2): C1N90_19440 [XIG87484.1]; C1N90_19450 [XIG87486.1]
GT4 (10): C1N90_28720 [XIG89339.1]; C1N90_05740 [XIG84909.1]; C1N90_07000 (BshA) [XIG85151.1]; C1N90_28635 [XIG89327.1]; C1N90_05745 [XIG84910.1]; C1N90_26625 [XIG88844.1]; C1N90_05675 [XIG84897.1]; C1N90_28725 [XIG89361.1]; C1N90_05680 [XIG84898.1]; C1N90_24790 [XIG88512.1]
GT5 (1): C1N90_24970 [XIG88546.1]
GT26 (1): C1N90_26165 [XIG88753.1]
GT28 (4): C1N90_15420 [XIG86740.1]; C1N90_08415 [XIG85422.1]; C1N90_25640 [XIG88653.1]; C1N90_15145 [XIG86688.1]
GT35 (1): C1N90_24965 [XIG88545.1]
GT51 (5): C1N90_26490 [XIG88817.1]; C1N90_07725 [XIG85291.1]; C1N90_15165 [XIG86692.1]; C1N90_03090 [XIG84418.1]; C1N90_07075 [XIG85166.1]
GT119 (3): C1N90_21900 [XIG87954.1]; C1N90_20125 [XIG87616.1]; C1N90_06905 [XIG85132.1]
GT127 (1): C1N90_20810 [XIG87745.1]
GTnc (2): C1N90_05760 [XIG84913.1]; C1N90_05670 [XIG84896.1]
PL9 (1): C1N90_08815 (fragment) [XIG85499.1]
CE4 (11): C1N90_19490 [XIG87494.1]; C1N90_21230 [XIG87823.1]; C1N90_19210 (IcaB) [XIG87442.1]; C1N90_16940 [XIG87032.1]; C1N90_10050 [XIG85722.1]; C1N90_10105 [XIG85732.1]; C1N90_08420 [XIG85423.1]; C1N90_00880 (PdaB) [XIG84049.1]; C1N90_10310 [XIG85771.1]; C1N90_15155 [XIG86690.1]; C1N90_02040 (PdaA) [XIG84239.1]
CE9 (1): C1N90_05960 (NagA) [XIG84952.1]
CE14 (1): C1N90_06995 (Bshb1) [XIG85150.1]
CEnc (1): C1N90_18080 [XIG89001.1]
CBM16 (1): C1N90_28105 [XIG89250.1]
CBM41+CBM41+CBM48+GH13 (1): C1N90_10340 (PulA) [XIG88959.1]
CBM50 (14): C1N90_22340 [XIG88041.1]; C1N90_20785 [XIG87741.1]; C1N90_06480 [XIG85052.1]; C1N90_10880 [XIG85880.1]; C1N90_19955 [XIG87583.1]; C1N90_20505 [XIG87688.1]; C1N90_15130 [XIG86685.1]; C1N90_23895 (SpoviD) [XIG88338.1]; C1N90_13980 [XIG86468.1]; C1N90_06650 [XIG85085.1]; C1N90_28920 [XIG89378.1]; C1N90_29060 [XIG89402.1]; C1N90_20540 [XIG87695.1]; C1N90_23740 [XIG88308.1]
CBM50+CBM50 (5): C1N90_20545 [XIG87696.1]; C1N90_15135 [XIG86686.1]; C1N90_16170 [XIG86886.1]; C1N90_15945 [XIG86843.1]; C1N90_02485 [XIG84302.1]
CBM50+CBM50+CBM50 (2): C1N90_26190 [XIG88758.1]; C1N90_11615 [XIG86016.1]
CBM50+CBM50+GH18 (3): C1N90_08755 [XIG85488.1]; C1N90_07560 [XIG85259.1]; C1N90_00105 [XIG83922.1]
CBM68+CBM48+GH13 (1): C1N90_24675 (PulA) [XIG88490.1]
CBMnc (1): C1N90_03905 [XIG84555.1]
CBMnc+GH13 (1): C1N90_24985 [XIG88549.1]